# Glycerolipid metabolism - Andreesenella acetica
KEGG pathway cace00561
Organism: Andreesenella acetica (Prokaryotes > Bacteria > Clostridia > Andreesenella)
Projected from a reference pathway through KEGG orthologs, so not all of it need apply to this organism.
Class: Metabolism > Lipid metabolism

## Reactions
- 1-Acyl-sn-glycerol 3-phosphate => Phosphatidate. Phosphatidate + CoA <=> 1-Acyl-sn-glycerol 3-phosphate + Acyl-CoA (R02241, EC 2.3.1.51). Catalysed by 1-acyl-sn-glycerol-3-phosphate acyltransferase: plsC (CACET_c08980), CACET_c22890.
- Glycerol => sn-Glycerol 3-phosphate. ATP + Glycerol <=> ADP + sn-Glycerol 3-phosphate (R00847, EC 2.7.1.30). Catalysed by glycerol kinase: glpK (CACET_c12820).
- Acyl phosphate + sn-Glycerol 3-phosphate => 1-Acyl-sn-glycerol 3-phosphate. Acyl phosphate + sn-Glycerol 3-phosphate <=> 1-Acyl-sn-glycerol 3-phosphate + Orthophosphate (R12241, EC 2.3.1.275). Catalysed by acyl phosphate:glycerol-3-phosphate acyltransferase: plsY (CACET_c21550).
- 1,2-Diacyl-sn-glycerol => Phosphatidate. ATP + 1,2-Diacyl-sn-glycerol <=> ADP + Phosphatidate (R02240, EC 2.7.1.107). Catalysed by diacylglycerol kinase (ATP): dgkA (CACET_c23410); diacylglycerol kinase (ATP): dagK (CACET_c14370).
- 1,2-Diacyl-sn-glycerol => 3-D-Glucosyl-1,2-diacylglycerol. UDP-glucose + 1,2-Diacyl-sn-glycerol <=> UDP + 3-D-Glucosyl-1,2-diacylglycerol (R02689, EC 2.4.1.315). Catalysed by processive 1,2-diacylglycerol beta-glucosyltransferase: CACET_c05540.
- 3-D-Glucosyl-1,2-diacylglycerol => Diglucosyldiacylglycerol. 3-D-Glucosyl-1,2-diacylglycerol + UDP-glucose <=> Diglucosyldiacylglycerol + UDP (R04377, EC 2.4.1.315). Catalysed by processive 1,2-diacylglycerol beta-glucosyltransferase: CACET_c05540.
- Diglucosyldiacylglycerol => Glycerophosphoglycoglycerolipid. Phosphatidylglycerol + Diglucosyldiacylglycerol <=> 1,2-Diacyl-sn-glycerol + Glycerophosphoglycoglycerolipid (R05081, EC 2.7.8.20). Catalysed by lipoteichoic acid synthase: CACET_c18950.
- alpha-Kojibiosyldiacylglycerol => Glycerophosphoglycoglycerolipid. Phosphatidylglycerol + alpha-Kojibiosyldiacylglycerol <=> 1,2-Diacyl-sn-glycerol + Glycerophosphoglycoglycerolipid (R10849, EC 2.7.8.20). Catalysed by lipoteichoic acid synthase: CACET_c18950.
- D-Glycerate => 2-Phospho-D-glycerate. D-Glycerate + ATP <=> 2-Phospho-D-glycerate + ADP (R08572, EC 2.7.1.165). Catalysed by glycerate 2-kinase: ttuD (CACET_c11470), gck (CACET_c28990).
